# External stimuli response > virus > tobamovirus multiplication > small GTPase (ARL8)

Organism: Olea europaea
Source: MapMan bin assignment (PLAZA 5.0)

Genes assigned to this bin (7):
- Oeu013323.1
- Oeu054202.1
- Oeu032423.2
- Oeu014249.1
- Oeu060839.1
- Oeu060838.1
- Oeu017638.1

Identifier: 26.11.2.4
Parent bin: External stimuli response > virus > tobamovirus multiplication
